EMBL GEMs Deinococcus radiodurans R1: Alanine and Aspartate Metabolism
Organism: Deinococcus radiodurans R1
5 reactions and 7 genes.
The model file names no subsystems; reactions are grouped by the subsystem or pathway that their identifiers have in BiGG, VMH, KEGG or MetaCyc, so a group may be only a fragment of its pathway.

reaction | equation | compartment | EC | gene rule | PMID
ALAR: Alanine racemase | L-Alanine <-> D-Alanine | cytosol | 5.1.1.1 | NP_294810.1 | -
ALATA_L: L-alanine transaminase | 2-Oxoglutarate + L-Alanine <-> L-Glutamate + Pyruvate | cytosol | 2.6.1.2 | NP_294564.1 or NP_294754.1 | -
ASPTA: Aspartate transaminase | 2-Oxoglutarate + L-Aspartate <-> L-Glutamate + Oxaloacetate | cytosol | 2.6.1.1 | NP_294346.1 or NP_294564.1 or NP_294754.1 or NP_295073.1 | -
ASPTA6: E L-alanine-alpha-keto acid aminotransferase | L-Alanine + Oxaloacetate <-> L-Aspartate + Pyruvate | cytosol | 2.6.1.12 | NP_294715.1 | -
ASNN: L-asparaginase | L-Asparagine + H2O -> L-Aspartate + Ammonium | cytosol | 3.5.1.38 | NP_296074.1 | -